Purine salvage in Gryllotalpicola protaetiae 2DFW10M-5

Genome GCF_003627055.1 (Actinomycetota); 4 of 5 orthologous groups present.

- XapA, Purine nucleoside phosphorylase (COG0005; EC 2.4.2.1): D7I44_RS12415 (WP_120789782.1, 275 aa)
  (1) a purine D-ribonucleoside + phosphate = a purine nucleobase + alpha-D-ribose 1-phosphate. (2) a purine 2'-deoxy-D-ribonucleoside + phosphate = a purine nucleobase + 2-deoxy-alpha-D-ribose 1-phosphate
- Apt, Adenine/guanine phosphoribosyltransferases (COG0503; EC 2.4.2.7): D7I44_RS13980 (WP_120790058.1, 178 aa)
  AMP + diphosphate = 5-phospho-alpha-D-ribose 1-diphosphate + adenine
- HptA, Hypoxanthine-guanine phosphoribosyltransferase (COG0634; EC 2.4.2.8): D7I44_RS05985 (WP_120788657.1, 183 aa)
  IMP + diphosphate = hypoxanthine + 5-phospho-alpha-D-ribose 1-diphosphate
- Hpt1, Hypoxanthine phosphoribosyltransferase (COG2236; EC  2.4.2.8;EC 2.4.2.22): D7I44_RS12940 (WP_120789871.1, 170 aa)
  IMP + diphosphate = hypoxanthine + 5-phospho-alpha-D-ribose 1-diphosphate; XMP + diphosphate = xanthine + 5-phospho-alpha-D-ribose 1-diphosphate
Not found in this genome: DeoD (COG0813)
